Purine catabolism in Lachnospiraceae nov ERR1203967
Subsystem of AGORA2 Lachnospiraceae nov ERR1203967, a genome-scale metabolic model of Lachnospiraceae nov ERR1203967, version 2.01. It holds 10 reactions and 9 genes.
Reactions are grouped by the subsystem they have in other AGORA2 strains.

reaction | equation | compartment | EC | gene rule | PMID
5aizc decarboxylase | 5-amino-1-(5-phospho-D-ribosyl)imidazole-4-carboxylate + H+ => 5-amino-1-(5-phospho-D-ribosyl)imidazole + CO2 | cytoplasm | 4.1.1.21 | (ERR1203967.contigs.RAST.CDS.1389 and unknown gene) or ERR1203967.contigs.RAST.CDS.1389 | -
Adenosine Deaminase | Adenosine + H2O + H+ => Inosine + Ammonium | cytoplasm | 3.5.4.4 | ERR1203967.contigs.RAST.CDS.499 | -
Purine-Nucleoside Phosphorylase (Inosine) | Inosine + phosphate <=> Hypoxanthine + alpha-D-Ribose 1-phosphate | cytoplasm | 2.4.2.1, 2.4.2.15 | ERR1203967.contigs.RAST.CDS.1199 | -
Purine-Nucleoside Phosphorylase (Deoxyinosine) | Deoxyinosine + phosphate <=> 2-Deoxy-D-ribose 1-phosphate + Hypoxanthine | cytoplasm | 2.4.2.1, 2.4.2.4 | ERR1203967.contigs.RAST.CDS.1199 | -
Purine-Nucleoside Phosphorylase (Deoxyadenosine) | 2-deoxyadenosine + phosphate <=> 2-Deoxy-D-ribose 1-phosphate + Adenine | cytoplasm | 2.4.2.1 | ERR1203967.contigs.RAST.CDS.1199 | -
Purine-Nucleoside Phosphorylase (Deoxyguanosine) | Deoxyguanosine + phosphate <=> 2-Deoxy-D-ribose 1-phosphate + Guanine | cytoplasm | 2.4.2.1, 2.4.2.4 | ERR1203967.contigs.RAST.CDS.1199 | -
Purine-Nucleoside Phosphorylase (Guanosine) | Guanosine + phosphate <=> Guanine + alpha-D-Ribose 1-phosphate | cytoplasm | 2.4.2.1, 2.4.2.15 | ERR1203967.contigs.RAST.CDS.1199 | -
5-Nucleotidase (IMP) | H2O + IMP => Inosine + phosphate | cytoplasm | 3.1.3.5, 3.1.3.99 | ERR1203967.contigs.RAST.CDS.2578 | -
Xanthine phosphoribosyltransferase, reversible | Diphosphate + Xanthosine 5-phosphate <=> 5-Phospho-alpha-D-ribose 1-diphosphate + Xanthine | cytoplasm | 2.4.2.22, 2.4.2.8 | ERR1203967.contigs.RAST.CDS.2888 or ERR1203967.contigs.RAST.CDS.2432 | -
Xanthine:NAD+ Oxidoreductase | H2O + NAD+ + Xanthine => H+ + NADH + Urate | cytoplasm | 1.17.1.4 | ERR1203967.contigs.RAST.CDS.3026 and ERR1203967.contigs.RAST.CDS.3024 and ERR1203967.contigs.RAST.CDS.3025 | -

Genes: ERR1203967.contigs.RAST.CDS.1389, ERR1203967.contigs.RAST.CDS.499, ERR1203967.contigs.RAST.CDS.2578, ERR1203967.contigs.RAST.CDS.1199, ERR1203967.contigs.RAST.CDS.2888, ERR1203967.contigs.RAST.CDS.2432, ERR1203967.contigs.RAST.CDS.3026, ERR1203967.contigs.RAST.CDS.3024, ERR1203967.contigs.RAST.CDS.3025